Organism: Cisticola juncidis. Proteins placed by automatic annotation (unreviewed entries).

Other members. Genes: Nsmce2 (CISJUN_R05394, A0A7L1QIX6), Pias1 (CISJUN_R02284, A0A7L1QVJ7), Pias4 (CISJUN_R13005, A0A7L1QWC2), Uba2_0 (CISJUN_R02690, A0A7L1QYW3), Pias2 (CISJUN_R03991, A0A7L1RBW4)

Pathway: protein sumoylation (protein modification) in Cisticola juncidis.
